Protein homeostasis > protein quality control > smallHsp holdase chaperone activities > class-C-IV protein
Pisum sativum, MapMan bin assignment (PLAZA 5.0)

Identifier: 19.1.8.4
Parent bin: Protein homeostasis > protein quality control > smallHsp holdase chaperone activities

Genes assigned to this bin (1):
- Psat7g211720
